Pyridoxal 5'-phosphate biosynthesis in Thermoleophilum album

Class: Cofactor biosynthesis. Proteins placed by automatic annotation (unreviewed entries).

Member: pyridoxal 5'-phosphate synthase (glutamine hydrolyzing) (EC 4.3.3.6). Genes: pdxS (SAMN02745716_1562, A0A1H6FTS4)
  aldehydo-D-ribose 5-phosphate + D-glyceraldehyde 3-phosphate + L-glutamine = pyridoxal 5'-phosphate + L-glutamate + phosphate + 3 H2O + H(+) [RHEA:31507]
